Thiamine diphosphate biosynthesis in Nitratireductor basaltis

Class: Cofactor biosynthesis. Proteins placed by automatic annotation (unreviewed entries).

Sub-pathway: thiamine phosphate from 4-amino-2-methyl-5-diphosphomethylpyrimidine and 4-methyl-5-(2-phosphoethyl)-thiazole
Step 1 of 1: thiamine phosphate synthase (EC 2.5.1.3). Genes: thiE (EL18_02310, A0A084UE77)
  4-methyl-5-(2-phosphooxyethyl)-thiazole + 4-amino-2-methyl-5-(diphosphooxymethyl)pyrimidine + H(+) = thiamine phosphate + diphosphate [RHEA:22328]
  2-(2-carboxy-4-methylthiazol-5-yl)ethyl phosphate + 4-amino-2-methyl-5-(diphosphooxymethyl)pyrimidine + 2 H(+) = thiamine phosphate + CO2 + diphosphate [RHEA:47848]
  2-[(2R,5Z)-2-carboxy-4-methylthiazol-5(2H)-ylidene]ethyl phosphate + 4-amino-2-methyl-5-(diphosphooxymethyl)pyrimidine + 2 H(+) = thiamine phosphate + CO2 + diphosphate [RHEA:47844]

Not placed at a step:
Member: phosphomethylpyrimidine synthase (EC 4.1.99.17). Genes: thiC (EL18_02306, A0A084UE73)
  5-amino-1-(5-phospho-beta-D-ribosyl)imidazole + S-adenosyl-L-methionine = 4-amino-2-methyl-5-(phosphooxymethyl)pyrimidine + CO + 5'-deoxyadenosine + formate + L-methionine + 3 H(+) [RHEA:24840]
Member: thiazole synthase (EC 2.8.1.10). Genes: thiG (EL18_02309, A0A084UE76)
  [ThiS sulfur-carrier protein]-C-terminal-Gly-aminoethanethioate + 2-iminoacetate + 1-deoxy-D-xylulose 5-phosphate = [ThiS sulfur-carrier protein]-C-terminal Gly-Gly + 2-[(2R,5Z)-2-carboxy-4-methylthiazol-5(2H)-ylidene]ethyl phosphate + 2 H2O + H(+) [RHEA:26297]
Other members. Genes: thiO (EL18_02307, A0A084UE74), EL18_02311 (A0A084UE78)
